Menaquinone biosynthesis in Stappia sediminis

Class: Quinol/quinone metabolism. Proteins placed by automatic annotation (unreviewed entries).

Sub-pathway: menaquinol from 1,4-dihydroxy-2-naphthoate
Step 2 of 2: demethylmenaquinone methyltransferase (EC 2.1.1.163); 2-methoxy-6-polyprenyl-1,4-benzoquinol methylase (EC 2.1.1.201). Genes: ubiE (GR183_17890, A0A7X3LX71)
  a 2-demethylmenaquinol + S-adenosyl-L-methionine = a menaquinol + S-adenosyl-L-homocysteine + H(+) [RHEA:42640]
  a 2-methoxy-6-(all-trans-polyprenyl)benzene-1,4-diol + S-adenosyl-L-methionine = a 5-methoxy-2-methyl-3-(all-trans-polyprenyl)benzene-1,4-diol + S-adenosyl-L-homocysteine + H(+) [RHEA:28286]
